Organism: Zea mays

Receptors in cell-cell communication lists:
1. A0A1D6E610: listed by PlantPhoneDB; from orthologs
2. A0A1D6E615: listed by PlantPhoneDB; from orthologs
3. A0A1D6L824: listed by PlantPhoneDB; from orthologs
4. A0A317YDP4: listed by PlantPhoneDB; from orthologs
5. A0A317YGZ7: listed by PlantPhoneDB; from orthologs
6. A0A3L6EN50: listed by PlantPhoneDB; from orthologs
7. A0A3L6F8V5: listed by PlantPhoneDB; from orthologs
8. A0A3L6FYS1: listed by PlantPhoneDB; from orthologs
9. A0A3L6FZ42: listed by PlantPhoneDB; from orthologs
10. A0A3L6G2Z7: listed by PlantPhoneDB; from orthologs
11. B4F8T7: listed by PlantPhoneDB; from orthologs
12. B6SYA6: listed by PlantPhoneDB; from orthologs
13. C0P4E2: listed by PlantPhoneDB; from orthologs
14. C0PH58: listed by PlantPhoneDB; from orthologs
15. C4J0D3: listed by PlantPhoneDB; from orthologs
16. LOC100191439: listed by PlantPhoneDB; from orthologs
17. LOC100281741: listed by PlantPhoneDB; from orthologs
18. LOC103633057: listed by PlantPhoneDB; from orthologs
19. LOC103646216: listed by PlantPhoneDB; from orthologs
20. WAK17 (Wall-associated receptor kinase 17): listed by PlantPhoneDB; from orthologs

Ligand: LOC100285108